EMBL GEMs Ohtaekwangia koreensis DSM 25262: Reactions with no subsystem
Organism: Ohtaekwangia koreensis DSM 25262
25 reactions and 14 genes.

1. Alcohol dehydrogenase (propanol), EC 1.1.1.202
   Nicotinamide adenine dinucleotide + 1-Propanol <-> H+ + Nicotinamide adenine dinucleotide - reduced + Propanal  (cytosol)
   Genes: WP_079687346.1

2. Arsenate reductase (thioredoxin), EC 1.20.4.4
   Arsenate + Reduced thioredoxin -> Arsenite + H2O + Oxidized thioredoxin  (cytosol)
   Genes: WP_079689273.1

3. CYSS2, EC 2.5.1.47
   O-Acetyl-L-serine + Thiosulfate -> Acetate + S-Sulfo-L-cysteine  (cytosol)
   Genes: WP_079686330.1

4. Cysteine transaminase irreversible, EC 2.6.1.3
   L-Glutamate + Mercaptopyruvate -> 2-Oxoglutarate + L-Cysteine  (cytosol)

5. Biomass reaction
   0.000215957 10-Formyltetrahydrofolate + 0.497466 L-Alanine + 0.000215957 S-Adenosyl-L-methionine + 0.286451 L-Arginine + 0.233442 L-Asparagine + 0.233442 L-Aspartate + 52.4155 ATP + 0.00504062 Calcium + 0.00504062 Chloride + 0.000557809 Coenzyme A + 9.68419e-05 Co2+ + 0.129292 CTP + 0.000686609 Cu2+ + 0.0886878 L-Cysteine + 0.0253397 DATP + 0.0261638 DCTP + 0.0261638 DGTP + 0.0253397 DTTP + 0.000215957 Flavin adenine dinucleotide oxidized + 0.00650293 Fe2+ + 0.00756142 Fe3+ + 0.254849 L-Glutamine + 0.254849 L-Glutamate + 0.59329 Glycine + 0.208303 GTP + 47.0666 H2O + 0.0917461 L-Histidine + 0.281354 L-Isoleucine + 0.189029 Potassium + 0.436303 L-Leucine + 0.332324 L-Lysine + 0.148832 L-Methionine + 0.00840103 Magnesium + 0.000215957 5,10-Methylenetetrahydrofolate + 0.000669178 Mn2+ + 9.68419e-05 Menaquinol 8 + 0.00177318 Nicotinamide adenine dinucleotide + 0.000432883 Nicotinamide adenine dinucleotide phosphate + 0.179414 L-Phenylalanine + 0.214074 L-Proline + 0.000215957 Pyridoxal 5'-phosphate + 0.000215957 Riboflavin + 0.208977 L-Serine + 0.004201 Sulfate + 0.000215957 5,6,7,8-Tetrahydrofolate + 0.000215957 Thiamine diphosphate + 0.245675 L-Threonine + 0.0550478 L-Tryptophan + 0.133541 L-Tyrosine + 0.0968419 Undecaprenyl-diphospho-N-acetylmuramoyl-(N-acetylglucosamine)-L-ala-D-glu-meso-2,6-diaminopimeloyl-D-ala-D-ala + 0.139553 UTP + 0.409798 L-Valine + 0.000330231 Zinc -> 52.2462 ADP + 52.2462 H+ + 52.242 Phosphate + 0.749462 Diphosphate  (cytosol)

6. 3 hydroxyacyl CoA dehydratase  3 hydroxydodecanoyl CoA
   (S)-3-Hydroxydodecanoyl-CoA <-> H2O + Trans Dodec 2 enoyl CoA  (cytosol)
   Genes: WP_079684797.1

7. Glutathione peroxidase
   Oxidized glutathione + 2 H2O <-> 2 Reduced glutathione + Hydrogen peroxide  (extracellular space)
   Genes: WP_079685484.1

8. 3 hydroxyacyl CoA dehydrogenase  acetoacetyl CoA
   Acetoacetyl-CoA + H+ + Nicotinamide adenine dinucleotide - reduced <-> Nicotinamide adenine dinucleotide + S 3 Hydroxybutyryl CoA  (cytosol)
   Genes: WP_079686151.1 or WP_079687715.1

9. 3 hydroxyacyl CoA dehydratase  3 hydroxybutanoyl CoA
   S 3 Hydroxybutyryl CoA <-> Crotonoyl-CoA + H2O  (cytosol)
   Genes: WP_079684797.1

10. IMP cyclohydrolase, EC 3.5.4.10
   5-Formamido-1-(5-phospho-D-ribosyl)imidazole-4-carboxamide -> H2O + IMP  (cytosol)
   Genes: WP_079687938.1

11. 3-ketoacyl-CoA thiolase, EC 2.3.1.9
   3-Oxohexanoyl-CoA + Coenzyme A -> Acetyl-CoA + Butanoyl-CoA  (cytosol)
   Genes: WP_079689962.1

12. 3-ketoacyl-CoA thiolase, EC 2.3.1.9
   3-Oxooctanoyl-CoA + Coenzyme A -> Acetyl-CoA + Hexanoyl-CoA (n-C6:0CoA)  (cytosol)
   Genes: WP_079689962.1

13. 3-ketoacyl-CoA thiolase, EC 2.3.1.9
   3-Oxodecanoyl-CoA + Coenzyme A -> Acetyl-CoA + Octanoyl-CoA (n-C8:0CoA)  (cytosol)
   Genes: WP_079689962.1

14. 3-ketoacyl-CoA thiolase, EC 2.3.1.9
   3-Oxododecanoyl-CoA + Coenzyme A -> Acetyl-CoA + Decanoyl-CoA (n-C10:0CoA)  (cytosol)
   Genes: WP_079689962.1

15. 3-ketoacyl-CoA thiolase, EC 2.3.1.9
   3-Oxotetradecanoyl-CoA + Coenzyme A -> Acetyl-CoA + Dodecanoyl-CoA (n-C12:0CoA)  (cytosol)
   Genes: WP_079689962.1

16. 3-ketoacyl-CoA thiolase, EC 2.3.1.9
   3-Oxohexadecanoyl-CoA + Coenzyme A -> Acetyl-CoA + Tetradecanoyl-CoA (n-C14:0CoA)  (cytosol)
   Genes: WP_079689962.1

17. Methylmalonate semialdehyde dehydrogenase
   Coenzyme A + Nicotinamide adenine dinucleotide + 2R 2 Methyl 3 oxopropanoate -> CO2 + Nicotinamide adenine dinucleotide - reduced + Propanoyl-CoA  (cytosol)

18. OP4ENH3, EC 4.2.1.80
   H2O + 2-Oxopent-4-enoate -> 4-Hydroxy-2-oxopentanoate  (cytosol)

19. Phosphoglucosamine mutase, EC 5.4.2.10
   D-Glucosamine 6-phosphate -> D-Glucosamine 1-phosphate  (cytosol)

20. Phosphoglycerate mutase, EC 5.4.2.12
   3-Phospho-D-glycerate <-> D-Glycerate 2-phosphate  (cytosol)
   Genes: WP_079687878.1

21. Succinyldiaminopimelate transaminase, EC 2.6.1.17
   L-Glutamate + N-Succinyl-2-L-amino-6-oxoheptanedioate -> 2-Oxoglutarate + N-Succinyl-LL-2,6-diaminoheptanedioate  (cytosol)
   Genes: WP_079689585.1

22. Xylose isomerase, EC 5.3.1.5
   D-Fructose -> D-Glucose  (cytosol)
   Genes: WP_079686559.1

23. Cystathionine g lyase
   H2O + L Cystathionine -> 2-Oxobutanoate + L-Cysteine + Ammonium  (cytosol)
   Genes: WP_079684889.1

24. Cystathionine b lyase
   H2O + L Cystathionine -> L-Homocysteine + Ammonium + Pyruvate  (cytosol)
   Genes: WP_079687641.1

25. Cystathionine b synthase
   L-Homocysteine + L-Serine -> H2O + L Cystathionine  (cytosol)

Genes: WP_079687346.1, WP_079689273.1, WP_079686330.1, WP_079684889.1, WP_079687641.1, WP_079684797.1, WP_079685484.1, WP_079686151.1, WP_079687715.1, WP_079687938.1, WP_079689962.1, WP_079687878.1, WP_079689585.1, WP_079686559.1